MapMan bin: Protein modification > phosphorylation
Species: Oryza brachyantha
Database: MapMan bin assignment (PLAZA 5.0)
Identifier: 18.4
Parent bin: Protein modification
Child terms with annotated genes: Protein modification > phosphorylation > TKL protein kinase superfamily (634); Protein modification > phosphorylation > protein kinase (CDC7) (1); Protein modification > phosphorylation > protein kinase (Haspin) (1); Protein modification > phosphorylation > bifunctional protein kinase and mRNA endoribonuclease (IRE) (1); Protein modification > phosphorylation > protein kinase (NAK) (4); Protein modification > phosphorylation > protein kinase (NEK) (7); Protein modification > phosphorylation > protein kinase (SCY1) (1); Protein modification > phosphorylation > protein kinase (TTK) (1); Protein modification > phosphorylation > protein kinase (ULK) (4); Protein modification > phosphorylation > protein kinase (VPS15) (1); Protein modification > phosphorylation > protein kinase (WEE) (1); Protein modification > phosphorylation > STE protein kinase superfamily (40); Protein modification > phosphorylation > protein kinase (TLK) (1); Protein modification > phosphorylation > atypical protein kinase (RIO) (2); Protein modification > phosphorylation > atypical protein kinase (ABC1) (16); Protein modification > phosphorylation > bifunctional cGMP-dependent protein kinase and phosphatase (PKG) (1); Protein modification > phosphorylation > protein tyrosine phosphatase (PTP) superfamily (9); Protein modification > phosphorylation > protein serine/threonine phosphatase superfamily (96); Protein modification > phosphorylation > protein aspartate phosphatase superfamily (19); Protein modification > phosphorylation > protein dual-specifity phosphatase families (6); Protein modification > phosphorylation > CMGC protein kinase superfamily (74); Protein modification > phosphorylation > CK protein kinase superfamily (13); Protein modification > phosphorylation > CAMK protein kinase superfamily (86); Protein modification > phosphorylation > AGC protein kinase superfamily (27); Protein modification > phosphorylation > protein kinase (Aurora) (2); Protein modification > phosphorylation > protein kinase (BUB) (1); Protein modification > phosphorylation > protein kinase (BUD32) (1)

Protein modification > phosphorylation > TKL protein kinase superfamily (634):
LOC102699383, LOC102699458, LOC102699525, LOC102699634, LOC102699727, LOC102699885, LOC102699888, LOC102700002, LOC102700080, LOC102700154, LOC102700166, LOC102700362, LOC102700384, LOC102700565, LOC102700569, LOC102700622, LOC102700745, LOC102700794, LOC102700843, LOC102700874, LOC102700943, LOC102700959, LOC102700972, LOC102701199, LOC102701205,
LOC102701276, LOC102701281, LOC102701456, LOC102701524, LOC102701527, LOC102701727, LOC102701732, LOC102701821, LOC102701834, LOC102701840, LOC102701881, LOC102701887, LOC102701907, LOC102701947, LOC102702009, LOC102702056, LOC102702118, LOC102702293, LOC102702349, LOC102702515, LOC102702571, LOC102702629, LOC102702687, LOC102702700, LOC102702808,
LOC102702818, LOC102702955, LOC102702956, LOC102702969, LOC102703313, LOC102703349, LOC102703451, LOC102703550, LOC102703587, LOC102703760, LOC102703776, LOC102703815, LOC102703826, LOC102703872, LOC102703912, LOC102703960, LOC102704070, LOC102704108, LOC102704116, LOC102704118, LOC102704122, LOC102704144, LOC102704177, LOC102704226, LOC102704229,
LOC102704347, LOC102704437, LOC102704457, LOC102704622, LOC102704644, LOC102704669, LOC102704704, LOC102704808, LOC102704900, LOC102704953, LOC102704977, LOC102705015, LOC102705032, LOC102705095, LOC102705110, LOC102705231, LOC102705419, LOC102705479, LOC102705528, LOC102705543, LOC102705550, LOC102705579, LOC102705588, LOC102705611, LOC102705626,
LOC102705632, LOC102705813, LOC102705864, LOC102705902, LOC102705924, LOC102706026, LOC102706098, LOC102706262, LOC102706306, LOC102706331, LOC102706383, LOC102706393, LOC102706419, LOC102706580, LOC102706650, LOC102706879, LOC102706910, LOC102706911, LOC102707051, LOC102707196, LOC102707210, LOC102707252, LOC102707279, LOC102707303, LOC102707391,
LOC102707559, LOC102707648, LOC102707686, LOC102707792, LOC102707811, LOC102707860, LOC102707864, LOC102708038, LOC102708053, LOC102708180, LOC102708243, LOC102708284, LOC102708433, LOC102708497, LOC102708585, LOC102708614, LOC102708645, LOC102708808, LOC102708922, LOC102708923, LOC102709137, LOC102709184, LOC102709188, LOC102709207, LOC102709214,
LOC102709364, LOC102709439, LOC102709498, LOC102709647, LOC102709868, LOC102709896, LOC102709934, LOC102710006, LOC102710021, LOC102710090, LOC102710102, LOC102710264, LOC102710303, LOC102710494, LOC102710592, LOC102710631, LOC102710676, LOC102710694, LOC102710697, LOC102710808, LOC102710818, LOC102711112, LOC102711156, LOC102711257, LOC102711294,
LOC102711296, LOC102711314, LOC102711411, LOC102711443, LOC102711486, LOC102711568, LOC102711707, LOC102711727, LOC102711870, LOC102711947, LOC102712064, LOC102712268, LOC102712331, LOC102712342, LOC102712431, LOC102712473, LOC102712742, LOC102712766, LOC102712786, LOC102712827, LOC102712979, LOC102713008, LOC102713099, LOC102713171, LOC102713173,
LOC102713248, LOC102713378, LOC102713442, LOC102713512, LOC102713696, LOC102713701, LOC102714025, LOC102714037, LOC102714544, LOC102714558, LOC102714589, LOC102714772, LOC102714783, LOC102714959, LOC102715158, LOC102715188, LOC102715192, LOC102715219, LOC102715229, LOC102715296, LOC102715483, LOC102715554, LOC102715573, LOC102715606, LOC102715720,
LOC102715727, LOC102715789, LOC102715889, LOC102715927, LOC102715996, LOC102716164, LOC102716177, LOC102716290, LOC102716296, LOC102716323, LOC102716334, LOC102716348, LOC102716409, LOC102716435, LOC102716436, LOC102716571, LOC102716583, LOC102716595, LOC102716665, LOC102716686, LOC102716697, LOC102716705, LOC102716781, LOC102716865, LOC102716985,
LOC102717227, LOC102717253, LOC102717570, LOC102717588, LOC102717614, LOC102717868, LOC102717901, LOC102718006, LOC102718082, LOC102718227, LOC102718300, LOC102718307, LOC102718371, LOC102718652, LOC102718686, LOC102718698, LOC102718736, LOC102718741, LOC102718771, LOC102718780, LOC102718929, LOC102718954, LOC102719020, LOC102719103, LOC102719363,
LOC102719548, LOC102719578, LOC102719653, LOC102719664, LOC102719736, LOC102719759, LOC102719775, LOC102719965, LOC102719997, LOC102720005, LOC102720115, LOC102720260, LOC102720367, LOC102720443, LOC102720522, LOC102720768, LOC102720785, LOC102720976, LOC102721206, LOC102721633, LOC102721673, LOC102721717, LOC102721789, LOC102722001, LOC102722032,
LOC102722171, LOC102722222, LOC102722250, LOC102722308, LOC102722434, LOC102722442, LOC102722444, LOC102722526, LOC102722545, LOC102722649, LOC102722722, LOC102722792, LOC102722811, LOC102722907, LOC102722964, LOC102722990, LOC102723023, LOC107303366, LOC107304149, LOC107304499, LOC107304586, LOC107304915, LOC107305004, LOC107305190, LOC107305461,
OB0051G10040, OB0051G10070, OB0051G10080, OB0051G10090, OB0054G10060, OB0093G10050, OB01G11020, OB01G12250, OB01G12320, OB01G17950, OB01G19030, OB01G19780, OB01G19790, OB01G20100, OB01G23270, OB01G26110, OB01G28630, OB01G28830, OB01G30140, OB01G30320, OB01G30690, OB01G32550, OB01G33480, OB01G33570, OB01G35110,
OB01G35170, OB01G36570, OB01G37440, OB01G37930, OB01G39310, OB01G39380, OB01G39930, OB01G41250, OB01G41910, OB01G44050, OB01G44190, OB01G44210, OB01G48270, OB01G48480, OB01G48860, OB01G52210, OB0255G10010, OB02G13410, OB02G13510, OB02G13530, OB02G13560, OB02G16350, OB02G17770, OB02G17910, OB02G18030,
OB02G18460, OB02G18820, OB02G19020, OB02G21710, OB02G21720, OB02G23780, OB02G25630, OB02G26610, OB02G27580, OB02G31390, OB02G31970, OB02G32360, OB02G32380, OB02G32390, OB02G35290, OB02G37150, OB02G43350, OB02G43870, OB02G44280, OB02G44440, OB02G44600, OB03G11860, OB03G12150, OB03G12450, OB03G13560,
OB03G15900, OB03G19300, OB03G19440, OB03G19710, OB03G22130, OB03G22850, OB03G23600, OB03G25780, OB03G31090, OB03G35090, OB03G35120, OB03G38800, OB03G39020, OB03G39240, OB03G39470, OB03G42740, OB03G42920, OB03G43840, OB03G46250, OB04G11030, OB04G11210, OB04G11740, OB04G15650, OB04G15670, OB04G16860,
OB04G16890, OB04G16940, OB04G17840, OB04G17950, OB04G19590, OB04G19600, OB04G20050, OB04G20080, OB04G22730, OB04G24070, OB04G24220, OB04G25190, OB04G25400, OB04G25900, OB04G26750, OB04G27350, OB04G28780, OB04G29460, OB04G29900, OB04G30810, OB04G30830, OB04G31810, OB04G33280, OB04G33340, OB04G34640,
OB04G34880, OB04G34890, OB04G34930, OB04G36150, OB05G11810, OB05G11820, OB05G11830, OB05G11930, OB05G12140, OB05G14320, OB05G14500, OB05G14600, OB05G16380, OB05G17290, OB05G17770, OB05G18000, OB05G18050, OB05G20770, OB05G25640, OB05G28220, OB05G28720, OB05G29240, OB05G30360, OB05G34930, OB05G35320,
OB05G35690, OB06G12530, OB06G14010, OB06G15170, OB06G15180, OB06G15450, OB06G16070, OB06G16430, OB06G17930, OB06G18920, OB06G19740, OB06G20070, OB06G21790, OB06G21850, OB06G23350, OB06G23600, OB06G26750, OB06G26940, OB06G26970, OB06G27310, OB06G27380, OB06G27390, OB06G29440, OB06G29750, OB06G29820,
OB06G29930, OB06G30360, OB06G30980, OB06G31520, OB06G33160, OB06G33320, OB06G34490, OB06G34510, OB06G34560, OB07G10560, OB07G11600, OB07G11610, OB07G11630, OB07G11650, OB07G11680, OB07G11690, OB07G11720, OB07G11820, OB07G11850, OB07G13250, OB07G17310, OB07G18590, OB07G19900, OB07G20120, OB07G21260,
OB07G23030, OB07G23100, OB07G23120, OB07G23180, OB07G23190, OB07G23360, OB07G23410, OB07G23430, OB07G23880, OB07G24020, OB07G25530, OB07G26580, OB07G26880, OB07G27510, OB07G27890, OB07G28640, OB07G28830, OB07G31020, OB08G10310, OB08G11770, OB08G12970, OB08G15870, OB08G15900, OB08G17950, OB08G18000,
OB08G23950, OB08G26120, OB08G27220, OB09G11810, OB09G11820, OB09G12580, OB09G13680, OB09G14170, OB09G14730, OB09G15510, OB09G17340, OB09G18330, OB09G18410, OB09G20100, OB09G20150, OB09G20180, OB09G20570, OB09G20820, OB09G24020, OB09G24130, OB09G25440, OB09G25450, OB09G25470, OB09G25490, OB09G25500,
OB09G26120, OB09G26270, OB09G27140, OB09G27190, OB10G10240, OB10G10510, OB10G10700, OB10G11270, OB10G11280, OB10G12430, OB10G12440, OB10G13130, OB10G13460, OB10G14960, OB10G18770, OB10G18780, OB10G18840, OB10G20040, OB10G21680, OB10G23720, OB10G23900, OB10G24410, OB11G11090, OB11G13710, OB11G15140,
OB11G15240, OB11G15560, OB11G15640, OB11G15690, OB11G15800, OB11G15950, OB11G16000, OB11G17270, OB11G19490, OB11G19560, OB11G19780, OB11G22940, OB11G23220, OB11G25280, OB11G25320, OB11G25340, OB11G27090, OB11G27270, OB11G27580, OB12G10440, OB12G10710, OB12G11290, OB12G13770, OB12G14640, OB12G15510,
OB12G15770, OB12G20390, OB12G20960, OB12G21220, OB12G21250, OB12G22750, OB12G23480, OB12G25040, OB12G25630

Protein modification > phosphorylation > protein kinase (CDC7) (1):
OB10G25820

Protein modification > phosphorylation > protein kinase (Haspin) (1):
OB07G29210

Protein modification > phosphorylation > bifunctional protein kinase and mRNA endoribonuclease (IRE) (1):
- OB07G19930

Protein modification > phosphorylation > protein kinase (NAK) (4):
OB09G10850, LOC102720353, OB09G15410, LOC102712695

Protein modification > phosphorylation > protein kinase (NEK) (7):
- LOC102700710 (serine/threonine-protein kinase Nek4)
- LOC102703633 (serine/threonine-protein kinase Nek5)
- LOC102711861 (serine/threonine-protein kinase Nek6)
- LOC102712065 (serine/threonine-protein kinase Nek1-like)
- LOC102717026 (serine/threonine-protein kinase Nek2)
- LOC102721378 (serine/threonine-protein kinase Nek3-like)
- OB0168G10020

Protein modification > phosphorylation > protein kinase (SCY1) (1):
- OB01G32200

Protein modification > phosphorylation > protein kinase (TTK) (1):
OB03G38250

Protein modification > phosphorylation > protein kinase (ULK) (4):
- LOC102705988 (serine/threonine-protein kinase ATG1c-like)
- OB12G19080
- LOC102717507 (serine/threonine-protein kinase ATG1a)
- OB01G20120

Protein modification > phosphorylation > protein kinase (VPS15) (1):
- LOC102708417 (serine/threonine-protein kinase VPS15)

Protein modification > phosphorylation > protein kinase (WEE) (1):
- LOC102701509 (wee1-like protein kinase)

Protein modification > phosphorylation > STE protein kinase superfamily (40):
LOC102699413, LOC102701558, LOC102701891, LOC102702222, LOC102702984, LOC102703369, LOC102703718, LOC102707512, LOC102708397, LOC102708675, LOC102708963, LOC102708981, LOC102709345, LOC102710106, LOC102710646, LOC102711714, LOC102718288, LOC102718940, LOC102719023, LOC102719375, LOC102719872, LOC102720721, LOC102721868, LOC107303414, OB01G26960,
OB02G27990, OB02G40860, OB02G40870, OB02G42070, OB02G42350, OB03G21580, OB03G36770, OB03G41570, OB04G15680, OB04G20600, OB04G35270, OB05G10620, OB06G22740, OB09G15800, OB11G14880

Protein modification > phosphorylation > protein kinase (TLK) (1):
- OB03G41250

Protein modification > phosphorylation > atypical protein kinase (RIO) (2):
LOC102714148, LOC102717729

Protein modification > phosphorylation > atypical protein kinase (ABC1) (16):
- LOC102699323 (probable serine/threonine-protein kinase abkC)
- LOC102706948 (uncharacterized LOC102706948)
- OB04G33730
- LOC102722548 (uncharacterized protein slr0889-like)
- LOC102699542 (protein ACTIVITY OF BC1 COMPLEX KINASE 1, chloroplastic)
- OB01G23100
- OB09G11130
- LOC102719948 (probable serine/threonine-protein kinase abkC)
- OB03G37740
- LOC102711132 (protein ACTIVITY OF BC1 COMPLEX KINASE 8, chloroplastic)
- OB02G43190
- OB02G43960
- LOC102719217 (uncharacterized aarF domain-containing protein kinase At5g05200, chloroplastic)
- LOC102708452 (uncharacterized protein sll0005)
- LOC102708920 (protein ACTIVITY OF BC1 COMPLEX KINASE 7, chloroplastic)
- OB05G20270

Protein modification > phosphorylation > bifunctional cGMP-dependent protein kinase and phosphatase (PKG) (1):
OB02G20940

Protein modification > phosphorylation > protein tyrosine phosphatase (PTP) superfamily (9):
OB11G14050 OB12G18580 OB08G30210 OB02G40980 LOC102714242 OB11G13540 LOC102716833 OB06G16300 OB09G10840

Protein modification > phosphorylation > protein serine/threonine phosphatase superfamily (96):
- LOC102699376 (serine/threonine-protein phosphatase PP1)
- LOC102699513 (probable protein phosphatase 2C 60)
- LOC102699610 (serine/threonine protein phosphatase 2A 57 kDa regulatory subunit B')
- LOC102699866 (protein phosphatase 2C 53)
- LOC102700266 (serine/threonine-protein phosphatase PP-X isozyme 2)
- LOC102701115 (serine/threonine protein phosphatase 2A 55 kDa regulatory subunit B)
- LOC102702666 (serine/threonine-protein phosphatase 4 regulatory subunit 2)
- LOC102702785 (shewanella-like protein phosphatase 1)
- LOC102703097 (probable protein phosphatase 2C 27)
- LOC102703235 (serine/threonine-protein phosphatase PP1 isozyme 3-like)
- LOC102703326 (probable protein phosphatase 2C 66)
- LOC102703673 (probable protein phosphatase 2C 41)
- LOC102704882 (serine/threonine protein phosphatase 2A 57 kDa regulatory subunit B')
- LOC102705703 (serine/threonine-protein phosphatase PP1)
- LOC102705994 (probable protein phosphatase 2C 12)
- LOC102706043 (probable protein phosphatase 2C 47)
- LOC102706942 (protein phosphatase 2C 51-like)
- LOC102707010 (probable protein phosphatase 2C 30)
- LOC102707076 (probable protein phosphatase 2C 9)
- LOC102708217 (probable protein phosphatase 2C 14)
- LOC102708461 (serine/threonine-protein phosphatase 2A 65 kDa regulatory subunit A)
- LOC102708995 (serine/threonine protein phosphatase 2A 57 kDa regulatory subunit B')
- LOC102709229 (probable protein phosphatase 2C 78)
- LOC102709658 (probable protein phosphatase 2C 57)
- LOC102711196 (serine/threonine-protein phosphatase 4 regulatory subunit 3)
- LOC102711603 (protein phosphatase 2C 35)
- LOC102711859 (probable protein phosphatase 2C 10)
- LOC102712170 (serine/threonine-protein phosphatase BSL1 homolog)
- LOC102713045 (probable protein phosphatase 2C 11)
- LOC102713084 (serine/threonine protein phosphatase 2A 57 kDa regulatory subunit B')
- LOC102713368 (protein phosphatase 2C 50)
- LOC102713468 (serine/threonine-protein phosphatase PP1)
- LOC102713672 (serine/threonine protein phosphatase 2A 57 kDa regulatory subunit B')
- LOC102713703 (probable protein phosphatase 2C 6)
- LOC102713770 (serine/threonine-protein phosphatase PP2A-4 catalytic subunit)
- LOC102713883 (probable protein phosphatase 2C 29)
- LOC102714647 (probable serine/threonine-protein phosphatase 2A regulatory subunit B'' subunit TON2)
- LOC102715549 (probable protein phosphatase 2C 28)
- LOC102715618 (serine/threonine-protein phosphatase PP1-like)
- LOC102715847 (probable protein phosphatase 2C 43)
- LOC102716263 (phytochrome-associated serine/threonine-protein phosphatase)
- LOC102717259 (probable protein phosphatase 2C 54)
- LOC102717442 (probable protein phosphatase 2C 58)
- LOC102717801 (probable protein phosphatase 2C 52)
- LOC102719010 (probable protein phosphatase 2C 38)
- LOC102719093 (serine/threonine-protein phosphatase PP2A-2 catalytic subunit)
- LOC102719481 (probable protein phosphatase 2C 39)
- LOC102719809 (probable protein phosphatase 2C 75)
- LOC102720138 (probable protein phosphatase 2C 44)
- LOC102720160 (probable protein phosphatase 2C 62)
- LOC102720819 (probable protein phosphatase 2C 44)
- LOC102721115 (probable protein phosphatase 2C 2)
- LOC102721382 (probable protein phosphatase 2C 64)
- LOC102722050 (probable serine/threonine protein phosphatase 2A regulatory subunit B''delta)
- LOC102722396 (serine/threonine-protein phosphatase 5)
- LOC102722528 (probable protein phosphatase 2C 72)
- LOC102722892 (probable protein phosphatase 2C 70)
- OB0192G10010
- OB01G27120
- OB01G32380
- OB01G37630
- OB01G55030
- OB02G16270
- OB02G18180
- OB02G18190
- OB02G19750
- OB02G28700
- OB02G35750
- OB03G15120
- OB03G22370
- OB03G23540
- OB03G24210
- OB03G28320
- OB03G35310
- OB03G36920
- OB03G42000
- OB03G46960
- OB03G47760
- OB04G21570
- OB04G35190
- OB05G12280
- OB05G13710
- OB05G21250
- OB05G26670
- OB06G24740
- OB06G26230
- OB06G33710
- OB07G17220
- OB07G32660
- OB08G27140
- OB09G19420
- OB09G24740
- OB11G17050
- OB11G18560
- OB11G23750
- OB12G25910

Protein modification > phosphorylation > protein aspartate phosphatase superfamily (19):
LOC102705133, OB01G34850, LOC102713103, LOC102708527, LOC102718595, OB05G30100, OB01G47800, OB01G46550, LOC102712591, OB05G23080, OB05G27220, LOC102700413, OB11G21740, LOC102704567, LOC102713998, OB01G44940, LOC102701638, LOC102708133, LOC102714063

Protein modification > phosphorylation > protein dual-specifity phosphatase families (6):
- LOC102703725 (dual specificity protein phosphatase 1B-like)
- LOC102704462 (dual specificity protein phosphatase PHS1-like)
- LOC102713859 (dual specificity protein phosphatase 12)
- LOC102716355 (dual specificity protein phosphatase PHS1-like)
- LOC102720379 (dual specificity protein phosphatase 12)
- OB05G11130

Protein modification > phosphorylation > CMGC protein kinase superfamily (74):
- CKA2 (casein kinase II subunit alpha-2)
- LOC102699579 (casein kinase II subunit alpha-like)
- LOC102699684 (shaggy-related protein kinase GSK2)
- LOC102700057 (serine/threonine-protein kinase STN8, chloroplastic)
- LOC102700129 (shaggy-related protein kinase alpha)
- LOC102700356 (protein IMPAIRED IN BABA-INDUCED STERILITY 1)
- LOC102700712 (mitogen-activated protein kinase 7)
- LOC102701242 (cyclin-dependent kinase G-1)
- LOC102701579 (SRSF protein kinase 1)
- LOC102702542 (mitogen-activated protein kinase 5)
- LOC102702679 (cyclin-dependent kinase C-3)
- LOC102703065 (cyclin-dependent kinase E-1)
- LOC102703827 (probable serine/threonine-protein kinase At1g54610)
- LOC102704009 (mitogen-activated protein kinase 16)
- LOC102704530 (mitogen-activated protein kinase 4)
- LOC102704744 (probable serine/threonine-protein kinase At1g54610)
- LOC102705406 (cyclin-dependent kinase F-4)
- LOC102706411 (shaggy-related protein kinase alpha-like)
- LOC102706939 (shaggy-related protein kinase alpha)
- LOC102707105 (shaggy-related protein kinase kappa-like)
- LOC102707112 (cyclin-dependent kinase G-2)
- LOC102707410 (cyclin-dependent kinase F-1)
- LOC102707840 (dual specificity protein kinase YAK1 homolog)
- LOC102708388 (cyclin-dependent kinase B1-1)
- LOC102708394 (probable serine/threonine-protein kinase At1g54610)
- LOC102708528 (cyclin-dependent kinase F-4-like)
- LOC102710755 (mitogen-activated protein kinase 3)
- LOC102711061 (dual specificity protein kinase YAK1 homolog)
- LOC102711656 (probable serine/threonine-protein kinase At1g54610)
- LOC102711909 (cyclin-dependent kinase B2-1)
- LOC102712697 (cyclin-dependent kinase A-2)
- LOC102713608 (casein kinase II subunit alpha-2-like)
- LOC102714652 (mitogen-activated protein kinase 11)
- LOC102715120 (mitogen-activated protein kinase 12)
- LOC102715438 (serine/threonine-protein kinase prpf4B-like)
- LOC102715583 (mitogen-activated protein kinase 9)
- LOC102715663 (cyclin-dependent kinase C-1)
- LOC102716639 (serine/threonine-protein kinase AFC2-like)
- LOC102716794 (serine/threonine-protein kinase AFC1)
- LOC102716799 (mitogen-activated protein kinase 2)
- LOC102716856 (uncharacterized LOC102716856)
- LOC102717190 (shaggy-related protein kinase alpha)
- LOC102717714 (mitogen-activated protein kinase 17)
- LOC102718785 (dual specificity tyrosine-phosphorylation-regulated kinase 2-like)
- LOC102718931 (serine/threonine-protein kinase STN7, chloroplastic)
- LOC102719155 (mitogen-activated protein kinase 10)
- LOC102719336 (mitogen-activated protein kinase 8)
- LOC102720204 (cyclin-dependent kinase F-3)
- OB01G16760
- OB01G22150
- OB01G23150
- OB01G30840
- OB01G53630
- OB02G11660
- OB02G12640
- OB02G18940
- OB02G21960
- OB02G28320
- OB03G38580
- OB03G41130
- OB05G12910
- OB05G23190
- OB05G27230
- OB06G13300
- OB06G25490
- OB07G10870
- OB07G20010
- OB07G20910
- OB07G30980
- OB08G11020
- OB10G23880
- OB10G25960
- OB11G16320
- OB11G17390

Protein modification > phosphorylation > CK protein kinase superfamily (13):
- LOC102701054 (casein kinase 1-like protein 3)
- LOC102702788 (casein kinase 1-like protein 4)
- LOC102703721 (casein kinase 1-like protein HD16)
- LOC102705112 (casein kinase 1-like protein 2)
- LOC102705901 (casein kinase 1-like)
- LOC102714869 (casein kinase 1-like protein HD16)
- LOC102715267 (casein kinase 1)
- LOC102717146 (casein kinase 1-like protein HD16)
- LOC102719500 (casein kinase 1-like protein HD16)
- LOC102721770 (casein kinase I-like)
- OB01G39510
- OB05G15920
- OB05G35510

Protein modification > phosphorylation > CAMK protein kinase superfamily (86):
- LOC102714233 (calcium-dependent protein kinase 1)
- LOC102699387 (calcium-dependent protein kinase 8)
- LOC102718876 (SNF1-related protein kinase regulatory subunit gamma-1-like)
- OB07G27990
- LOC102722755 (sucrose nonfermenting 4-like protein)
- LOC102721290 (CBL-interacting protein kinase 3)
- OB10G22590
- OB05G30180
- LOC102714106 (CBL-interacting protein kinase 24)
- OB02G45320
- LOC102712983 (serine/threonine-protein kinase SAPK7)
- LOC102713102 (CBL-interacting protein kinase 2)
- LOC102708933 (CBL-interacting protein kinase 5)
- LOC102716656 (calcium-dependent protein kinase 5)
- LOC102718835 (serine/threonine-protein kinase SAPK4-like)
- LOC102718129 (CBL-interacting protein kinase 32-like)
- OB12G20320
- OB12G27040
- OB04G29940
- OB06G35120
- LOC102713021 (serine/threonine-protein kinase PEPKR2)
- LOC102720080 (calcium-dependent protein kinase 23)
- OB03G25160
- OB07G14600
- LOC102721932 (CBL-interacting protein kinase 28)
- LOC102713507 (calcium-dependent protein kinase 28)
- LOC102713434 (calcium-dependent protein kinase 18)
- OB11G11920
- LOC102708655 (putative CBL-interacting protein kinase 13)
- LOC102699786 (CBL-interacting protein kinase 18)
- LOC102717956 (CBL-interacting protein kinase 26)
- OB04G37700
- OB03G38670
- LOC102713325 (serine/threonine-protein kinase SAPK6)
- LOC102703945 (CBL-interacting protein kinase 10)
- OB03G37200
- LOC102710831 (serine/threonine-protein kinase SAPK9)
- LOC102704263 (CBL-interacting protein kinase 21)
- OB07G12450
- LOC102705871 (calcium-dependent protein kinase 3)
- LOC102714956 (serine/threonine-protein kinase SAPK3)
- LOC102721592 (SNF1-related protein kinase regulatory subunit gamma-1-like)
- LOC102718964 (CBL-interacting protein kinase 1)
- OB12G16160
- LOC102718965 (calcium-dependent protein kinase 24)
- LOC102721312 (CBL-interacting protein kinase 15-like)
- LOC102703758 (calcium-dependent protein kinase 7)
- LOC102708351 (calcium-dependent protein kinase 20)
- LOC102711381 (CBL-interacting protein kinase 32)
- LOC102710002 (serine/threonine-protein kinase SAPK1)
- LOC102708197 (serine/threonine-protein kinase SAPK4)
- LOC102716366 (calcium-dependent protein kinase 25)
- OB01G40560
- LOC102706364 (serine/threonine protein kinase OSK4)
- LOC102707592 (SNF1-related protein kinase regulatory subunit beta-1-like)
- LOC102702145 (CBL-interacting protein kinase 15)
- LOC102713757 (SNF1-related protein kinase regulatory subunit beta-1-like)
- OB08G28890
- LOC102718740 (serine/threonine protein kinase OSK1)
- LOC102707357 (SNF1-related protein kinase regulatory subunit gamma-1-like)
- LOC102706007 (CBL-interacting protein kinase 17)
- OB03G43690
- LOC102700420 (serine/threonine-protein kinase SAPK8)
- OB08G23620
- OB07G12880
- OB05G28480
- OB09G17000
- OB07G28110
- OB01G40550
- LOC102700504 (CBL-interacting protein kinase 9)
- OB03G43730
- LOC102715165 (CBL-interacting protein kinase 8)
- OB05G28700
- OB03G27890
- OB02G12010
- LOC102709552 (SNF1-related protein kinase regulatory subunit gamma-1)
- LOC102700062 (calcium-dependent protein kinase 15)
- OB09G15000
- LOC102703130 (calcium-dependent protein kinase 17)
- OB09G22900
- LOC102718407 (calcium-dependent protein kinase 2)
- LOC102709989 (CBL-interacting serine/threonine-protein kinase 21)
- OB07G29480
- OB05G27250
- LOC102703047 (calcium-dependent protein kinase 19)
- LOC102709631 (CBL-interacting protein kinase 31)

Protein modification > phosphorylation > AGC protein kinase superfamily (27):
OB10G20370, LOC102709733, LOC102714670, LOC102701545, LOC102716474, LOC102718228, LOC102702991, OB09G21110, OB10G25730, OB01G14650, OB04G15460, LOC102704941, LOC102699849, LOC102714934, OB12G20060, LOC102722950, OB05G17350, OB12G10010, LOC102712515, LOC102703752, LOC102700103, OB03G21030, LOC102702493, LOC102720543, OB11G12590,
OB08G26700, LOC102722175

Protein modification > phosphorylation > protein kinase (Aurora) (2):
- LOC102700378 (serine/threonine-protein kinase Aurora-2)
- OB03G42260

Protein modification > phosphorylation > protein kinase (BUB) (1):
- LOC102722691 (mitotic checkpoint serine/threonine-protein kinase BUB1)

Protein modification > phosphorylation > protein kinase (BUD32) (1):
- OB10G18180
